Multi-process regulation > SnRK1 metabolic regulator system > SnRK1 kinase complex
Galdieria sulphuraria, MapMan bin assignment (Mercator4 X4, Ensembl Plants 39)

Identifier: 27.3.1
Parent bin: Multi-process regulation > SnRK1 metabolic regulator system
Child terms with annotated genes: Multi-process regulation > SnRK1 metabolic regulator system > SnRK1 kinase complex > alpha catalytic subunit (2); Multi-process regulation > SnRK1 metabolic regulator system > SnRK1 kinase complex > betagamma regulatory subunit (1)

Multi-process regulation > SnRK1 metabolic regulator system > SnRK1 kinase complex > alpha catalytic subunit (2):
- Gasu_30650 (serine/threonine protein kinase)
- Gasu_35670 (serine/threonine protein kinase)

Multi-process regulation > SnRK1 metabolic regulator system > SnRK1 kinase complex > betagamma regulatory subunit (1):
- Gasu_17950 (5'-AMP-activated protein kinase, regulatory gamma subunit)
